Pathway: Ether lipid metabolism - Passer montanus (Eurasian tree sparrow)
KEGG pathway pmoa00565
Organism: Passer montanus (Eurasian tree sparrow) (Eukaryotes > Animals > Birds > Passeriformes)
Projected from a reference pathway through KEGG orthologs, so not all of it need apply to this organism.
Class: Metabolism > Lipid metabolism

Sulfoglycolipids biosynthesis, ceramide/1-alkyl-2-acylglycerol => sulfatide/seminolipid (module M00067, complete in this genome)
(1) N-Acylsphingosine => Galactosylceramide. UDP-alpha-D-galactose + N-Acylsphingosine <=> UDP + Galactosylceramide (R01500, EC 2.4.1.47). Catalysed by ceramide galactosyltransferase: 120502064, UGT8 (120502813).
(2) Galactosylceramide => Sulfatide. 3'-Phosphoadenylyl sulfate + Galactosylceramide <=> Adenosine 3',5'-bisphosphate + Sulfatide (R04017, EC 2.8.2.11). Catalysed by galactosylceramide sulfotransferase: GAL3ST1 (120510312).
(3) New starting compound: 1-Alkyl-2-acylglycerol => Galactosyl-1-alkyl-2-acylglycerol. 1-Alkyl-2-acylglycerol + UDP-alpha-D-galactose <=> Galactosyl-1-alkyl-2-acylglycerol + UDP (R10804, EC 2.4.1.47). Catalysed by ceramide galactosyltransferase: 120502064, UGT8.
(4) Galactosyl-1-alkyl-2-acylglycerol => Seminolipid. 3'-Phosphoadenylyl sulfate + Galactosyl-1-alkyl-2-acylglycerol <=> Adenosine 3',5'-bisphosphate + Seminolipid (R10805, EC 2.8.2.11). Catalysed by galactosylceramide sulfotransferase: GAL3ST1.

Further reactions
1-(1-Alkenyl)-sn-glycero-3-phosphocholine => sn-Glycero-3-phosphocholine. 1-(1-Alkenyl)-sn-glycero-3-phosphocholine + H2O <=> Aldehyde + sn-Glycero-3-phosphocholine (R02745, EC 3.3.2.2). Catalysed by alkenylglycerophosphocholine hydrolase: TMEM86A (120501161).
sn-Glycero-3-phosphoethanolamine => 1-(1-Alkenyl)-sn-glycero-3-phosphoethanolamine. 1-(1-Alkenyl)-sn-glycero-3-phosphoethanolamine + H2O <=> Aldehyde + sn-Glycero-3-phosphoethanolamine (R03415, EC 3.3.2.2). Catalysed by alkenylglycerophosphocholine hydrolase: TMEM86A.
O-1-Alk-1-enyl-2-acyl-sn-glycero-3-phosphoethanolamine => 1-(1-Alkenyl)-sn-glycero-3-phosphoethanolamine. O-1-Alk-1-enyl-2-acyl-sn-glycero-3-phosphoethanolamine + H2O <=> 1-(1-Alkenyl)-sn-glycero-3-phosphoethanolamine + Carboxylate (R07379, EC 3.1.1.4). Catalysed by secretory phospholipase A2: 120499416, 120499417, PLA2G12B (120501050), PLA2G12A (120502778), 120506519, PROCA1 (120507660), PLA2G1B (120510339), PLA2G3 (120510344), 120513142; phospholipase B1, membrane-associated: PLB1 (120496921); cytosolic phospholipase A2: 120500252, 120500283, 120500284, 120500285, 120500349, 120500350, 120500351, 120500369, PLA2G4F (120500494), PLA2G4A (120510490); calcium-independent phospholipase A2: PLA2G6 (120510023).
1-(1-Alkenyl)-sn-glycero-3-phosphoethanolamine => 1-(1-Alkenyl)-sn-glycerol. 1-(1-Alkenyl)-sn-glycero-3-phosphoethanolamine + H2O <=> 1-(1-Alkenyl)-sn-glycerol + Ethanolamine phosphate (R07380, EC 3.1.4.-). Catalysed by ectonucleotide pyrophosphatase/phosphodiesterase family member 6: ENPP6 (120498039).
1-(1-Alkenyl)-sn-glycero-3-phosphoethanolamine => 1-(1-Alkenyl)-sn-glycero-3-phosphate. 1-(1-Alkenyl)-sn-glycero-3-phosphoethanolamine + H2O <=> 1-(1-Alkenyl)-sn-glycero-3-phosphate + Ethanolamine (R07388, EC 3.1.4.39). Catalysed by ectonucleotide pyrophosphatase/phosphodiesterase family member 2: ENPP2 (120505182); lysophospholipase D: GDPD1 (120507779), GDPD1.
O-1-Alk-1-enyl-2-acyl-sn-glycero-3-phosphoethanolamine <=> 1-Alkenyl-2-acylglycerol. O-1-Alk-1-enyl-2-acyl-sn-glycero-3-phosphoethanolamine + CMP <=> 1-Alkenyl-2-acylglycerol + CDP-ethanolamine (R07384, EC 2.7.8.1). Catalysed by ethanolaminephosphotransferase: 120499333, SELENOI (120504827); choline/ethanolamine phosphotransferase: CEPT1 (120497289).
O-1-Alk-1-enyl-2-acyl-sn-glycero-3-phosphoethanolamine => 2-Acyl-1-(1-alkenyl)-sn-glycero-3-phosphate. O-1-Alk-1-enyl-2-acyl-sn-glycero-3-phosphoethanolamine + H2O <=> 2-Acyl-1-(1-alkenyl)-sn-glycero-3-phosphate + Ethanolamine (R07385, EC 3.1.4.4). Catalysed by phospholipase D1/2: PLD1 (120504234); phospholipase D3/4: PLD4 (120503882), 120508786.
1-Alkyl-2-acetyl-sn-glycerol => 2-Acetyl-1-alkyl-sn-glycero-3-phosphocholine. CDP-choline + 1-Alkyl-2-acetyl-sn-glycerol <=> CMP + 2-Acetyl-1-alkyl-sn-glycero-3-phosphocholine (R04321, EC 2.7.8.2). Catalysed by diacylglycerol cholinephosphotransferase: CHPT1 (120501548); choline/ethanolamine phosphotransferase: CEPT1.
2-Acetyl-1-alkyl-sn-glycero-3-phosphocholine => 1-Organyl-2-lyso-sn-glycero-3-phosphocholine. 2-Acetyl-1-alkyl-sn-glycero-3-phosphocholine + H2O <=> 1-Organyl-2-lyso-sn-glycero-3-phosphocholine + Acetate (R04452, EC 3.1.1.47). Catalysed by platelet-activating factor acetylhydrolase: PLA2G7 (120495978), PAFAH2 (120513830); platelet-activating factor acetylhydrolase IB subunit alpha: PAFAH1B1 (120507674); platelet-activating factor acetylhydrolase IB subunit beta/gamma: PAFAH1B2 (120508382).
1-Organyl-2-lyso-sn-glycero-3-phosphocholine => 2-Acetyl-1-alkyl-sn-glycero-3-phosphocholine. Acetyl-CoA + 1-Organyl-2-lyso-sn-glycero-3-phosphocholine <=> CoA + 2-Acetyl-1-alkyl-sn-glycero-3-phosphocholine (R03437, EC 2.3.1.67). Catalysed by lysophosphatidylcholine acyltransferase / lyso-PAF acetyltransferase: LPCAT1 (120502980), LPCAT2 (120508086).
1-Organyl-2-lyso-sn-glycero-3-phosphocholine => 1-Radyl-2-acyl-sn-glycero-3-phosphocholine. Acyl-CoA + 1-Organyl-2-lyso-sn-glycero-3-phosphocholine <=> CoA + 1-Radyl-2-acyl-sn-glycero-3-phosphocholine (R03438, EC 2.3.1.23). Catalysed by lysophosphatidylcholine acyltransferase / lyso-PAF acetyltransferase: LPCAT1, LPCAT2.
1-Radyl-2-acyl-sn-glycero-3-phosphocholine => 1-Organyl-2-lyso-sn-glycero-3-phosphocholine. 1-Radyl-2-acyl-sn-glycero-3-phosphocholine + H2O <=> 1-Organyl-2-lyso-sn-glycero-3-phosphocholine + Carboxylate (R07387, EC 3.1.1.4). Catalysed by secretory phospholipase A2: 120499416, 120499417, PLA2G12B, PLA2G12A, 120506519, PROCA1, PLA2G1B, PLA2G3, 120513142; phospholipase B1, membrane-associated: PLB1; cytosolic phospholipase A2: 120500252, 120500283, 120500284, 120500285, 120500349, 120500350, 120500351, 120500369, PLA2G4F, PLA2G4A; calcium-independent phospholipase A2: PLA2G6.
2-Acyl-1-alkyl-sn-glycero-3-phosphate => 1-Alkyl-2-acylglycerol. 2-Acyl-1-alkyl-sn-glycero-3-phosphate + H2O <=> 1-Alkyl-2-acylglycerol + Orthophosphate (R04162, EC 3.1.3.4). Catalysed by phospholipid phosphatase: PLPP2 (120498104), PLPP1 (120502327), PLPP3 (120503176).
1-Alkyl-2-acylglycerol => 1-Alkyl-2-acylglycerophosphoethanolamine. CDP-ethanolamine + 1-Alkyl-2-acylglycerol <=> CMP + 1-Alkyl-2-acylglycerophosphoethanolamine (R06364, EC 2.7.8.1). Catalysed by ethanolaminephosphotransferase: 120499333, SELENOI; choline/ethanolamine phosphotransferase: CEPT1.
1-Alkyl-2-acylglycerophosphoethanolamine => O-1-Alk-1-enyl-2-acyl-sn-glycero-3-phosphoethanolamine. 1-Alkyl-2-acylglycerophosphoethanolamine + 2 Ferrocytochrome b5 + Oxygen + 2 H+ <=> O-1-Alk-1-enyl-2-acyl-sn-glycero-3-phosphoethanolamine + 2 Ferricytochrome b5 + 2 H2O (R04571, EC 1.14.19.77). Catalysed by plasmanylethanolamine desaturase: 120506992.
1-Alkyl-2-acylglycerol => 1-Radyl-2-acyl-sn-glycero-3-phosphocholine. 1-Alkyl-2-acylglycerol + CDP-choline <=> 1-Radyl-2-acyl-sn-glycero-3-phosphocholine + CMP (R07389, EC 2.7.8.2). Catalysed by diacylglycerol cholinephosphotransferase: CHPT1; choline/ethanolamine phosphotransferase: CEPT1.
Acylglycerone phosphate => O-Alkylglycerone phosphate. Acylglycerone phosphate + Long-chain alcohol <=> O-Alkylglycerone phosphate + Long-chain acid anion (R04311, EC 2.5.1.26). Catalysed by alkyldihydroxyacetonephosphate synthase: AGPS (120498792).

Other genes on the map
[EC:3.1.4.39]

Modules complete in this genome
Sulfoglycolipids biosynthesis, ceramide/1-alkyl-2-acylglycerol => sulfatide/seminolipid (M00067)
